Lysine metabolism in Bosea vaviloviae Vaf18
Subsystem of EMBL GEMs Bosea vaviloviae Vaf18, a genome-scale metabolic model of Bosea vaviloviae Vaf18. It holds 16 reactions and 10 genes.
The model file names no subsystems; reactions are grouped by the subsystem or pathway that their identifiers have in BiGG, VMH, KEGG or MetaCyc, so a group may be only a fragment of its pathway.

reaction | equation | compartment | EC | gene rule | PMID
Lysine oxygenase | L-Lysine + O2 => CO2 + H+ + H2O + 5-Aminopentanamide | cytosol | 1.13.12.2 | - | -
APENTAMAH | H2O + 5-Aminopentanamide => 5-Aminopentanoate + Ammonia | cytosol | 3.5.1.30 | - | -
5-aminopentanoate:2-oxoglutarate aminotransferase | 2-Oxoglutarate + 5-Aminopentanoate <=> L-Glutamate + 5-Oxopentanoate | cytosol | 2.6.1.48 | WP_069690959.1 | -
2 aminoadipate transaminase | L-Glutamate + 2 Oxoadipate <=> 2-Oxoglutarate + L 2 Aminoadipate | cytosol | 2.6.1.39 | - | -
Glutarate-semialdehyde:NAD+ oxidoreductase | H2O + Nicotinamide adenine dinucleotide + 5-Oxopentanoate => 2 H+ + Nicotinamide adenine dinucleotide - reduced + Glutarate | cytosol | 1.2.1.20 | WP_069690891.1 or WP_069692535.1 | -
Glutaryl-CoA synthetase | ATP + Coenzyme A + Glutarate => ADP + Phosphate + Glutaryl-CoA | cytosol | 6.2.1.6 | WP_069688840.1 | -
Glutaryl-CoA dehydrogenase (citosol) | Flavin adenine dinucleotide oxidized + H+ + Glutaryl-CoA => Crotonoyl-CoA + CO2 + Flavin adenine dinucleotide reduced | cytosol | 1.3.99.7 | WP_069689986.1 | -
Lysine racemase | L-Lysine <=> D-Lysine | cytosol | 5.1.1.9 | - | -
D Lysinepyruvate aminotransferase | Pyruvate + D-Lysine <=> D-Alanine + 6-Amino-2-oxohexanoate | cytosol | - | - | -
PPD2CSPp spontaneous cyclization reaction | 6-Amino-2-oxohexanoate <=> H2O + Delta1-Piperideine-2-carboxylate | cytosol | - | - | -
L PipecolateNADP 2 oxidoreductase | H+ + Nicotinamide adenine dinucleotide phosphate - reduced + Delta1-Piperideine-2-carboxylate => Nicotinamide adenine dinucleotide phosphate + L-Pipecolate | cytosol | 1.5.1.21 | WP_069691301.1 | -
L Pipecolateoxygen 1 6 oxidoreductase | O2 + L-Pipecolate => H+ + Hydrogen peroxide + 2,3,4,5-Tetrahydropyridine-2-carboxylate | cytosol | 1.5.3.7 | WP_069691395.1 | -
AAPSAS | H+ + H2O + 2,3,4,5-Tetrahydropyridine-2-carboxylate <=> L 2 Aminoadipate 6 semialdehyde | cytosol | 1.2.1.31, 1.4.1.18 | - | -
L-aminoadipate-semialdehyde dehydrogenase (NADH) | H2O + Nicotinamide adenine dinucleotide + L 2 Aminoadipate 6 semialdehyde => 2 H+ + Nicotinamide adenine dinucleotide - reduced + L 2 Aminoadipate | cytosol | 1.2.1.31 | WP_069689987.1 | -
2 Oxoadipatelipoamde 2 oxidoreductase decarboxylating and acceptor succinylating | H+ + 2 Oxoadipate + Lipoamide => CO2 + S-Glutaryldihydrolipoamide | cytosol | 1.2.4.2 | WP_069688838.1 | -
Glutaryl CoAdihydrolipoamide S succinyltransferase | Coenzyme A + S-Glutaryldihydrolipoamide => Dihydrolipoamide + Glutaryl-CoA | cytosol | 2.3.1.61 | WP_069688839.1 | -